alpha-Linolenic acid metabolism - Dermacentor albipictus (winter tick)
KEGG pathway dalb00592
Organism: Dermacentor albipictus (winter tick) (Eukaryotes > Animals > other Arthropods > Chelicerates)
Genes are placed on KEGG's reference pathway by orthology. The organism may not use every step.
Class: Metabolism > Lipid metabolism

Reactions:
(9S,13S,15Z)-12-Oxo-10,11-dihydrophyto-15-enoate => OPC8-CoA. ATP + (9S,13S,15Z)-12-Oxo-10,11-dihydrophyto-15-enoate + CoA <=> AMP + Diphosphate + OPC8-CoA (R07887, EC 6.2.1.-). Catalysed by OPC-8:0 CoA ligase 1: 135902982.
OPC8-CoA => trans-2-Enoyl-OPC8-CoA. OPC8-CoA + FAD <=> trans-2-Enoyl-OPC8-CoA + FADH2 (R07888, EC 1.3.3.6). Catalysed by acyl-CoA oxidase: Acox3 (135900868), ACOX1 (139060178).
OPC6-CoA => trans-2-Enoyl-OPC6-CoA. OPC6-CoA + FAD <=> trans-2-Enoyl-OPC6-CoA + FADH2 (R07892, EC 1.3.3.6). Catalysed by acyl-CoA oxidase: Acox3, ACOX1.
OPC4-CoA => trans-2-Enoyl-OPC4-CoA. OPC4-CoA + FAD <=> trans-2-Enoyl-OPC4-CoA + FADH2 (R07896, EC 1.3.3.6). Catalysed by acyl-CoA oxidase: Acox3, ACOX1.
Phosphatidylcholine => (9Z,12Z,15Z)-Octadecatrienoic acid. Phosphatidylcholine + H2O <=> 1-Acyl-sn-glycero-3-phosphocholine + (9Z,12Z,15Z)-Octadecatrienoic acid (R07859, EC 3.1.1.4). Catalysed by secretory phospholipase A2: 135898455, 135899338, 135902196, 135902197, 135902198, 135902199, 135902201, 135903521, 135914220, 135919215, 139046792, 139047532, 139048066; calcium-independent phospholipase A2: iPLA2-VIA (135918944).
